Organism: Streptomyces violaceusniger Tu 4113. Proteins placed by automatic annotation (unreviewed entries).

Sub-pathway: phosphatidylethanolamine from CDP-diacylglycerol
Step 2 of 2: phosphatidylserine decarboxylase (EC 4.1.1.65). Genes: psd (Strvi_2496, G2PCN8)
  a 1,2-diacyl-sn-glycero-3-phospho-L-serine + H(+) = a 1,2-diacyl-sn-glycero-3-phosphoethanolamine + CO2 [RHEA:20828]

Pathway: phosphatidylethanolamine biosynthesis (phospholipid metabolism) in Streptomyces violaceusniger Tu 4113.
